Protein glycosylation in Methanocaldococcus bathoardescens

Class: Protein modification. Proteins placed by automatic annotation (unreviewed entries).

Other members. Genes: JH146_0370 (A0A076LA40)
